DTDP-L-rhamnose biosynthesis in Anaerotruncus colihominis

Class: Carbohydrate biosynthesis. Proteins placed by automatic annotation (unreviewed entries).

Member: dTDP-4-dehydrorhamnose 3,5-epimerase (EC 5.1.3.13). Genes: B5F11_06275 (A0A1Y4MQ10)
  dTDP-4-dehydro-6-deoxy-alpha-D-glucose = dTDP-4-dehydro-beta-L-rhamnose [RHEA:16969]
Other members. Genes: B5F11_06285 (A0A1Y4N1K7)
